Organism: Stutzerimonas stutzeri A1501, genome GCF_000013785.1 (Gammaproteobacteria); 11 of 11 orthologous groups of one pathway present.

- MurA, UDP-N-acetylglucosamine enolpyruvyl transferase (COG0766; EC 2.5.1.7): PST_RS05335 (WP_011912232.1, 421 aa)
- MurB, UDP-N-acetylmuramate dehydrogenase (COG0812; 1.3.1.98): PST_RS13200 (WP_011913740.1, 339 aa)
- MurC, UDP-N-acetylmuramate-alanine ligase (COG0773; EC 6.3.2.8): PST_RS05525 (WP_011912270.1, 485 aa), PST_RS18320 (WP_041755791.1, 449 aa)
- MurD, UDP-N-acetylmuramoylalanine-D-glutamate ligase (COG0771; EC 6.3.2.9): PST_RS05510 (WP_011912267.1, 447 aa)
- MurE, UDP-N-acetylmuramyl tripeptide synthase (COG0769; EC 6.3.2.13): PST_RS05495 (WP_011912264.1, 487 aa)
- MurF, UDP-N-acetylmuramyl pentapeptide synthase (COG0770; EC 6.3.2.10): PST_RS05500 (WP_011912265.1, 458 aa)
- Rfe, UDP-N-acetylmuramyl pentapeptide phosphotransferase/UDP-N-acetylglucosamine-1-phosphate transferase (COG0472; EC 2.7.8.13): PST_RS05505 (WP_011912266.1, 360 aa)
- MurG, UDP-N-acetylglucosamine:LPS N-acetylglucosamine transferase (COG0707; EC 2.4.1.227): PST_RS05520 (WP_011912269.1, 356 aa)
- MurI, Glutamate racemase (COG0796; EC 5.1.1.3): PST_RS15940 (WP_011914262.1, 264 aa)
- DdlA, D-alanine-D-alanine ligase (COG1181; EC 6.3.2.4): PST_RS05530 (WP_011912271.1, 314 aa), PST_RS07320 (WP_011912611.1, 579 aa)
- Alr, Alanine racemase (COG0787; EC 5.1.1.1): PST_RS18190 (WP_011914670.1, 358 aa)

Pathway or system: Mureine biosynthesis.
